Pathway: Porphyrin metabolism - Candidatus Cytomitobacter primus
KEGG pathway cpri00860
Organism: Candidatus Cytomitobacter primus (Prokaryotes > Bacteria > Alphaproteobacteria > Cytomitobacter)
Genes are placed on KEGG's reference pathway by orthology. The organism may not use every step.
Class: Metabolism > Metabolism of cofactors and vitamins

Reactions
* L-Glutamate => L-Glutamyl-tRNA(Glu). tRNA(Glu) + L-Glutamate + ATP <=> L-Glutamyl-tRNA(Glu) + Diphosphate + AMP (R05578, EC 6.1.1.17). Catalysed by glutamyl-tRNA synthetase: gltX (FZC34_00135), gltX (FZC34_00525).
* Cob(II)yrinate a,c diamide => Adenosyl cobyrinate a,c diamide. 2 ATP + 2 Cob(II)yrinate a,c diamide + [Reduced NADPH---hemoprotein reductase] <=> 2 Triphosphate + 2 Adenosyl cobyrinate a,c diamide + [Oxidized NADPH---hemoprotein reductase] (R12184, EC 2.5.1.17). Catalysed by cob(I)alamin adenosyltransferase: FZC34_01240.
* Cob(I)yrinate a,c diamide => Adenosyl cobyrinate a,c diamide. Cob(I)yrinate a,c diamide + ATP <=> Adenosyl cobyrinate a,c diamide + Triphosphate (R05220, EC 2.5.1.17). Catalysed by cob(I)alamin adenosyltransferase: FZC34_01240.
* Cob(I)alamin => Cobamide coenzyme. ATP + Cob(I)alamin <=> Triphosphate + Cobamide coenzyme (R01492, EC 2.5.1.17). Catalysed by cob(I)alamin adenosyltransferase: FZC34_01240.
* Cobinamide => Adenosyl cobinamide. ATP + Cobinamide <=> Triphosphate + Adenosyl cobinamide (R07268, EC 2.5.1.17). Catalysed by cob(I)alamin adenosyltransferase: FZC34_01240.
